# Arginine biosynthesis - Lentibacillus amyloliquefaciens
KEGG pathway lao00220
Organism: Lentibacillus amyloliquefaciens (Prokaryotes > Bacteria > Bacilli > Lentibacillus)
Projected from a reference pathway through KEGG orthologs, so not all of it need apply to this organism.
Class: Metabolism > Amino acid metabolism

## Ornithine biosynthesis, glutamate => ornithine (module M00028, complete in this genome)
1. L-Glutamate => N-Acetyl-L-glutamate. Acetyl-CoA + L-Glutamate <=> CoA + N-Acetyl-L-glutamate (R00259, EC 2.3.1.1). Catalysed by glutamate N-acetyltransferase / amino-acid N-acetyltransferase: AOX59_07410.
2. N-Acetyl-L-glutamate => N-Acetyl-L-glutamate 5-phosphate. ATP + N-Acetyl-L-glutamate <=> ADP + N-Acetyl-L-glutamate 5-phosphate (R02649, EC 2.7.2.8). Catalysed by acetylglutamate kinase: AOX59_07405.
3. N-Acetyl-L-glutamate 5-phosphate => N-Acetyl-L-glutamate 5-semialdehyde. N-Acetyl-L-glutamate 5-semialdehyde + Orthophosphate + NADP+ <=> N-Acetyl-L-glutamate 5-phosphate + NADPH + H+ (R03443, EC 1.2.1.38). Catalysed by N-acetyl-gamma-glutamyl-phosphate reductase: AOX59_07415.
4. N-Acetyl-L-glutamate 5-semialdehyde => N-Acetylornithine. N-Acetylornithine + 2-Oxoglutarate <=> N-Acetyl-L-glutamate 5-semialdehyde + L-Glutamate (R02283, EC 2.6.1.11). Catalysed by acetylornithine/N-succinyldiaminopimelate aminotransferase: AOX59_07400.
5. N-Acetylornithine <=> L-Ornithine. N-Acetylornithine + L-Glutamate <=> L-Ornithine + N-Acetyl-L-glutamate (R02282, EC 2.3.1.35). Catalysed by glutamate N-acetyltransferase / amino-acid N-acetyltransferase: AOX59_07410.

## Arginine biosynthesis, ornithine => arginine (module M00844, complete in this genome)
1. Carbamoyl phosphate + L-Ornithine => L-Citrulline. Carbamoyl phosphate + L-Ornithine <=> Orthophosphate + L-Citrulline (R01398, EC 2.1.3.3). Catalysed by ornithine carbamoyltransferase: AOX59_00265.
2. L-Citrulline + L-Aspartate => N-(L-Arginino)succinate. ATP + L-Citrulline + L-Aspartate <=> AMP + Diphosphate + N-(L-Arginino)succinate (R01954, EC 6.3.4.5). Catalysed by argininosuccinate synthase: AOX59_00270.
3. N-(L-Arginino)succinate => L-Arginine + Fumarate. N-(L-Arginino)succinate <=> Fumarate + L-Arginine (R01086, EC 4.3.2.1). Catalysed by argininosuccinate lyase: AOX59_00275.

## Ornithine-ammonia cycle (module M00978, partly present)
1. Ammonia => L-Glutamine. ATP + L-Glutamate + Ammonia <=> ADP + Orthophosphate + L-Glutamine (R00253, EC 6.3.1.2). Catalysed by glutamine synthetase: AOX59_03195.
2. L-Glutamine => Carbamoyl phosphate. 2 ATP + L-Glutamine + HCO3- + H2O <=> 2 ADP + Orthophosphate + L-Glutamate + Carbamoyl phosphate (R00575, EC 6.3.5.5). Catalysed by carbamoyl-phosphate synthase large subunit: AOX59_00260, AOX59_01600; carbamoyl-phosphate synthase small subunit: AOX59_01595.
3. Carbamoyl phosphate => L-Citrulline. Reaction R01398 (AOX59_00265), as in step 1 of module M00844.
4. L-Citrulline => N-(L-Arginino)succinate. Reaction R01954 (AOX59_00270), as in step 2 of module M00844.
5. N-(L-Arginino)succinate => L-Arginine. Reaction R01086 (AOX59_00275), as in step 3 of module M00844.
6. L-Arginine => CO2 + Ammonia. Reaction R13308. No gene is listed for this step.

## Further reactions
* L-Arginine => L-Ornithine + Urea. L-Arginine + H2O <=> L-Ornithine + Urea (R00551, EC 3.5.3.1). Catalysed by arginase: AOX59_12515.
* L-Glutamate <=> Ammonia. L-Glutamate + NAD+ + H2O <=> 2-Oxoglutarate + Ammonia + NADH + H+ (R00243, EC 1.4.1.2, 1.4.1.3). Catalysed by glutamate dehydrogenase: AOX59_04765; glutamate dehydrogenase (NAD(P)+): AOX59_00980.
* Ammonia <=> Carbamoyl phosphate. ATP + Ammonia + HCO3- <=> ADP + Carbamoyl phosphate + H2O (R00150, EC 2.7.2.2). Catalysed by carbamate kinase: AOX59_07665.
* L-Glutamate <=> Ammonia. L-Glutamate + NADP+ + H2O <=> 2-Oxoglutarate + Ammonia + NADPH + H+ (R00248, EC 1.4.1.3, 1.4.1.4). Catalysed by glutamate dehydrogenase (NAD(P)+): AOX59_00980; glutamate dehydrogenase (NADP+): AOX59_13985.
* L-Glutamine => Ammonia. L-Glutamine + H2O <=> L-Glutamate + Ammonia (R00256, EC 3.5.1.2, 6.3.5.5). Catalysed by glutaminase: AOX59_10440; carbamoyl-phosphate synthase large subunit: AOX59_00260, AOX59_01600; carbamoyl-phosphate synthase small subunit: AOX59_01595; phosphoribosylformylglycinamidine synthase subunit PurQ / glutaminase: AOX59_10885.
* 2-Oxoglutarate => L-Glutamate. L-Aspartate + 2-Oxoglutarate <=> Oxaloacetate + L-Glutamate (R00355, EC 2.6.1.1). Catalysed by aspartate aminotransferase: AOX59_04540.

## Modules complete in this genome
* Ornithine biosynthesis, glutamate => ornithine (M00028)
* Arginine biosynthesis, ornithine => arginine (M00844)
